Carbon fixation pathways in prokaryotes - Janthinobacterium aestuarii
KEGG pathway jae00720
Organism: Janthinobacterium aestuarii (Prokaryotes > Bacteria > Betaproteobacteria > Janthinobacterium)
Derived from the reference map by orthology, which does not show that the pathway is active here.
Only part of this genome's gene assignments is listed here.
Class: Metabolism > Energy metabolism

Reactions:
  Acetyl-CoA => Malonyl-CoA. ATP + Acetyl-CoA + HCO3- <=> ADP + Orthophosphate + Malonyl-CoA (R00742, EC 6.4.1.2). Catalysed by acetyl-CoA carboxylase, biotin carboxylase subunit: accC (OPV09_25780); acetyl-CoA carboxylase carboxyl transferase subunit beta: accD (OPV09_22520); acetyl-CoA carboxylase biotin carboxyl carrier protein: accB (OPV09_25775).
  Succinate <=> Fumarate. Quinone + Succinate <=> Hydroquinone + Fumarate (R02164, EC 1.3.5.1). Catalysed by succinate dehydrogenase flavoprotein subunit: sdhA (OPV09_21860); succinate dehydrogenase iron-sulfur subunit: OPV09_21855; succinate dehydrogenase cytochrome b subunit: sdhC (OPV09_21870); succinate dehydrogenase membrane anchor subunit: sdhD (OPV09_21865).
  Fumarate <=> (S)-Malate. (S)-Malate <=> Fumarate + H2O (R01082, EC 4.2.1.2). Catalysed by fumarate hydratase, class II: fumC (OPV09_07660).
  Acetoacetyl-CoA => Acetyl-CoA. 2 Acetyl-CoA <=> CoA + Acetoacetyl-CoA (R00238, EC 2.3.1.9). Catalysed by acetyl-CoA C-acetyltransferase: OPV09_00740.
  Phosphoenolpyruvate => Oxaloacetate. Orthophosphate + Oxaloacetate <=> H2O + Phosphoenolpyruvate + CO2 (R00345, EC 4.1.1.31). Catalysed by phosphoenolpyruvate carboxylase: ppc (OPV09_10220), ppc (OPV09_16930).
  Succinate => Succinyl-CoA. ATP + Succinate + CoA <=> ADP + Orthophosphate + Succinyl-CoA (R00405, EC 6.2.1.5). Catalysed by succinyl-CoA synthetase alpha subunit: sucD (OPV09_26905); succinyl-CoA synthetase beta subunit: sucC (OPV09_26910).
  Isocitrate => cis-Aconitate. Isocitrate <=> cis-Aconitate + H2O (R01900, EC 4.2.1.3). Catalysed by aconitate hydratase A / 2-methylisocitrate dehydratase: acnA (OPV09_21895).
  cis-Aconitate => Citrate. Citrate <=> cis-Aconitate + H2O (R01325, EC 4.2.1.3). Catalysed by aconitate hydratase A / 2-methylisocitrate dehydratase: acnA.
  10-Formyltetrahydrofolate => 5,10-Methenyltetrahydrofolate. 5,10-Methenyltetrahydrofolate + H2O <=> 10-Formyltetrahydrofolate + H+ (R01655, EC 3.5.4.9). Catalysed by methylenetetrahydrofolate dehydrogenase (NADP+) / methenyltetrahydrofolate cyclohydrolase: folD (OPV09_24230).
  5,10-Methenyltetrahydrofolate => 5,10-Methylenetetrahydrofolate. 5,10-Methylenetetrahydrofolate + NADP+ <=> 5,10-Methenyltetrahydrofolate + NADPH (R01220, EC 1.5.1.5). Catalysed by methylenetetrahydrofolate dehydrogenase (NADP+) / methenyltetrahydrofolate cyclohydrolase: folD.
  Acetate => Acetyl-CoA. ATP + Acetate + CoA <=> AMP + Diphosphate + Acetyl-CoA (R00235, EC 6.2.1.1). Catalysed by acetyl-CoA synthetase: acs (OPV09_07035).
